A KEGG organism pathway
Organism: Streptomyces tuirus (Prokaryotes > Bacteria > Actinomycetota > Streptomyces)
Projected from a reference pathway through KEGG orthologs, so not all of it need apply to this organism.

Reaction sequence 1
1. L-Ornithine <=> L-Glutamate 5-semialdehyde. L-Ornithine + 2-Oxoglutarate <=> L-Glutamate 5-semialdehyde + L-Glutamate (R00667, EC 2.6.1.13). Catalysed by ornithine--oxo-acid transaminase: GCM10017668_08190, GCM10017668_61240.
2. L-Glutamate 5-semialdehyde <=> (S)-1-Pyrroline-5-carboxylate. L-Glutamate 5-semialdehyde <=> (S)-1-Pyrroline-5-carboxylate + H2O (R03314). Non-enzymatic.
3. (S)-1-Pyrroline-5-carboxylate <=> L-Proline. L-Proline + NAD+ <=> (S)-1-Pyrroline-5-carboxylate + NADH + H+ (R01248, EC 1.5.1.2). Catalysed by pyrroline-5-carboxylate reductase: proC (GCM10017668_39680). Alternatively: L-Proline + NADP+ <=> (S)-1-Pyrroline-5-carboxylate + NADPH + H+ (R01251, EC 1.5.1.2). Catalysed by pyrroline-5-carboxylate reductase: proC.
4. L-Proline => (S)-1-Pyrroline-5-carboxylate. L-Proline + Quinone <=> (S)-1-Pyrroline-5-carboxylate + Hydroquinone (R01253, EC 1.5.5.2). Catalysed by proline dehydrogenase: GCM10017668_50230.

Reaction sequence 2
1. L-Glutamate => L-Glutamyl 5-phosphate. ATP + L-Glutamate <=> ADP + L-Glutamyl 5-phosphate (R00239, EC 2.7.2.11). Catalysed by glutamate 5-kinase: proB (GCM10017668_22390).
2. L-Glutamyl 5-phosphate => L-Glutamate 5-semialdehyde. L-Glutamate 5-semialdehyde + Orthophosphate + NADP+ <=> L-Glutamyl 5-phosphate + NADPH + H+ (R03313, EC 1.2.1.41). Catalysed by glutamate-5-semialdehyde dehydrogenase: proA (GCM10017668_22370).
3. L-Glutamate 5-semialdehyde <=> (S)-1-Pyrroline-5-carboxylate. L-Glutamate 5-semialdehyde <=> (S)-1-Pyrroline-5-carboxylate + H2O (R03314). Non-enzymatic.
4. (S)-1-Pyrroline-5-carboxylate <=> L-Proline. Reaction R01251 (proC), as in step 3 of reaction sequence 1.

Reaction sequence 3 (genes listed for only part of it)
1. L-Arginine => L-Ornithine. L-Arginine + H2O <=> L-Ornithine + Urea (R00551, EC 3.5.3.1). Catalysed by arginase: argI2 (GCM10017668_60910). Alternatively: L-Arginine + 2 H2O <=> L-Ornithine + CO2 + 2 Ammonia (R13308, EC 3.5.3.27). Catalysed by arginine dihydrolase: GCM10017668_08180.
2. L-Ornithine => Putrescine. Reaction R00670. No gene is listed for this step.

Reaction sequence 4 (genes listed for only part of it)
1. L-Arginine => Agmatine. L-Arginine <=> Agmatine + CO2 (R00566, EC 4.1.1.19). Catalysed by arginine decarboxylase: GCM10017668_66490, ldcC (GCM10017668_67230).
2. Agmatine => Putrescine. Reaction R01157. No gene is listed for this step.
3. New starting compound: S-Adenosyl-L-methionine => S-Adenosylmethioninamine. Reaction R00178. No gene is listed for this step.
4. S-Adenosylmethioninamine + Putrescine => Spermidine. S-Adenosylmethioninamine + Putrescine <=> 5'-Methylthioadenosine + Spermidine (R01920, EC 2.5.1.16). Catalysed by spermidine synthase: speE2 (GCM10017668_37440).

Further reactions
* N4-Acetylaminobutanal => 4-Acetamidobutanoate. N4-Acetylaminobutanal + NAD+ + H2O <=> 4-Acetamidobutanoate + NADH + H+ (R05050, EC 1.2.1.3). Catalysed by aldehyde dehydrogenase (NAD+): GCM10017668_12920, GCM10017668_19650, GCM10017668_38920, GCM10017668_44560, GCM10017668_68370.
* L-Glutamate 5-semialdehyde => L-Glutamate. L-Glutamate 5-semialdehyde + NADP+ + H2O <=> L-Glutamate + NADPH + H+ (R13148, EC 1.2.1.88). Catalysed by 1-pyrroline-5-carboxylate dehydrogenase: pruA (GCM10017668_50240).
* 4-Guanidinobutanamide => 4-Guanidinobutanoate. 4-Guanidinobutanamide + H2O <=> 4-Guanidinobutanoate + Ammonia (R03180, EC 3.5.1.4). Catalysed by amidase: GCM10017668_06210, amiE (GCM10017668_41750), amiB2 (GCM10017668_62800).
* Agmatine => N-Carbamoylputrescine. Agmatine + H2O <=> N-Carbamoylputrescine + Ammonia (R01416, EC 3.5.3.12). Catalysed by agmatine deiminase: aguA (GCM10017668_50330).
* N-Carbamoylputrescine => Putrescine. N-Carbamoylputrescine + H2O <=> Putrescine + CO2 + Ammonia (R01152, EC 3.5.1.53). Catalysed by N-carbamoylputrescine amidase: GCM10017668_02100.
* 4-Aminobutyraldehyde => 4-Aminobutanoate. 4-Aminobutyraldehyde + NADP+ + H2O <=> 4-Aminobutanoate + NADPH + H+ (R01986, EC 1.2.1.3). Catalysed by aldehyde dehydrogenase (NAD+): GCM10017668_12920, GCM10017668_19650, GCM10017668_38920, GCM10017668_44560, GCM10017668_68370.
* 4-Aminobutyraldehyde => 4-Aminobutanoate. 4-Aminobutyraldehyde + NAD+ + H2O <=> 4-Aminobutanoate + NADH + H+ (R02549, EC 1.2.1.3). Catalysed by aldehyde dehydrogenase (NAD+): GCM10017668_12920, GCM10017668_19650, GCM10017668_38920, GCM10017668_44560, GCM10017668_68370.
* Putrescine => N-Acetylputrescine. Acetyl-CoA + Putrescine <=> CoA + N-Acetylputrescine (R01154, EC 2.3.1.57). Catalysed by diamine N-acetyltransferase: GCM10017668_31310.
* Creatinine => N-Methylhydantoin. Creatinine + H2O <=> N-Methylhydantoin + Ammonia (R02922, EC 3.5.4.21). Catalysed by cytosine/creatinine deaminase: GCM10017668_42150; cytosine/creatinine deaminase: codA (GCM10017668_40480).
* L-Glutamate 5-semialdehyde => L-Glutamate. L-Glutamate 5-semialdehyde + NAD+ + H2O <=> L-Glutamate + NADH + H+ (R00245, EC 1.2.1.88). Catalysed by 1-pyrroline-5-carboxylate dehydrogenase: pruA.
* (S)-1-Pyrroline-5-carboxylate => L-Glutamate. (S)-1-Pyrroline-5-carboxylate + NAD+ + 2 H2O <=> L-Glutamate + NADH + H+ (R00707, EC 1.2.1.88). Catalysed by 1-pyrroline-5-carboxylate dehydrogenase: pruA.
* L-1-Pyrroline-3-hydroxy-5-carboxylate => Hydroxyproline. Hydroxyproline + NAD+ <=> L-1-Pyrroline-3-hydroxy-5-carboxylate + NADH + H+ (R03291, EC 1.5.1.2). Catalysed by pyrroline-5-carboxylate reductase: proC.
* L-1-Pyrroline-3-hydroxy-5-carboxylate => Hydroxyproline. Hydroxyproline + NADP+ <=> L-1-Pyrroline-3-hydroxy-5-carboxylate + NADPH + H+ (R03293, EC 1.5.1.2). Catalysed by pyrroline-5-carboxylate reductase: proC.
* L-4-Hydroxyglutamate semialdehyde => L-erythro-4-Hydroxyglutamate. L-erythro-4-Hydroxyglutamate + NADH + H+ <=> L-4-Hydroxyglutamate semialdehyde + NAD+ + H2O (R05051, EC 1.2.1.88). Catalysed by 1-pyrroline-5-carboxylate dehydrogenase: pruA.
* L-erythro-4-Hydroxyglutamate => (4R)-4-Hydroxy-2-oxoglutarate. L-erythro-4-Hydroxyglutamate + 2-Oxoglutarate <=> (4R)-4-Hydroxy-2-oxoglutarate + L-Glutamate (R05052, EC 2.6.1.1). Catalysed by aspartate aminotransferase: GCM10017668_42240.
* L-1-Pyrroline-3-hydroxy-5-carboxylate => L-erythro-4-Hydroxyglutamate. L-1-Pyrroline-3-hydroxy-5-carboxylate + NAD+ + 2 H2O <=> L-erythro-4-Hydroxyglutamate + NADH + H+ (R04444, EC 1.2.1.88). Catalysed by 1-pyrroline-5-carboxylate dehydrogenase: pruA.
* L-1-Pyrroline-3-hydroxy-5-carboxylate => L-erythro-4-Hydroxyglutamate. L-1-Pyrroline-3-hydroxy-5-carboxylate + NADP+ + 2 H2O <=> L-erythro-4-Hydroxyglutamate + NADPH + H+ (R04445, EC 1.2.1.88). Catalysed by 1-pyrroline-5-carboxylate dehydrogenase: pruA.
* L-Proline <=> D-Proline (R01255, EC 5.1.1.4). Catalysed by proline racemase: GCM10017668_60270.
* D-Proline => 1-Pyrroline-2-carboxylate. D-Proline + Oxygen <=> 1-Pyrroline-2-carboxylate + Hydrogen peroxide (R02894, EC 1.4.3.3). Catalysed by D-amino-acid oxidase: GCM10017668_60960.
* Peptide => L-Proline. Peptide + H2O <=> L-Proline + Peptide (R00135, EC 3.4.11.5). Catalysed by proline iminopeptidase: pip (GCM10017668_36560).

Other genes on the map
* speB (GCM10017668_24900): agmatinase [K25365; EC 3.5.3.7, 3.5.3.10]

Name of this pathway: Arginine and proline metabolism - Streptomyces tuirus
KEGG pathway stui00330
Class: Metabolism > Amino acid metabolism

Modules complete in this genome
* Proline biosynthesis, glutamate => proline (M00015)
* Proline degradation, proline => glutamate (M00970)
* Proline metabolism (M00972)
